Organism: Homo sapiens
Evidence: text mining, prediction, high-throughput screens or automatic expansion of pathway diagrams; not curated as such by hand

Text-mined or predicted regulation:
1. Transcription factors without a cited paper, each regulates transcription of [this gene product]: BDP1, EP300, GTF2B, POLR3A, TBP [ENCODE-proximal]; E2F4 [JASPAR, PAZAR, DoRothEA confidence C]; ETS1, FOS, FOXP1, STAT1 [PAZAR, DoRothEA confidence D]

Target: HSPA6
Identifier: P17066
Protein name: Heat shock 70 kDa protein 6